L-kynurenine degradation in Janibacter hoylei PVAS-1

Class: Amino-acid degradation. Proteins placed by automatic annotation (unreviewed entries).

Sub-pathway: L-alanine and anthranilate from L-kynurenine
Step 1 of 1: kynureninase (EC 3.7.1.3). Genes: CWN80_03115 (K1E9J6)
  L-kynurenine + H2O = anthranilate + L-alanine + H(+) [RHEA:16813]
  3-hydroxy-L-kynurenine + H2O = 3-hydroxyanthranilate + L-alanine + H(+) [RHEA:25143]
